Photosynthesis > photorespiration > aminotransferase activities
Magnolia biondii, MapMan bin assignment (PLAZA 5.0)

Identifier: 1.3.3
Parent bin: Photosynthesis > photorespiration
Child terms with annotated genes: Photosynthesis > photorespiration > aminotransferase activities > glutamate-glyoxylate transaminase (1); Photosynthesis > photorespiration > aminotransferase activities > serine-glyoxylate transaminase (1)

Photosynthesis > photorespiration > aminotransferase activities > glutamate-glyoxylate transaminase (1):
MBI10_g00739_MAGBIO

Photosynthesis > photorespiration > aminotransferase activities > serine-glyoxylate transaminase (1):
- MBI13_g29527_MAGBIO
